Hexose metabolism in Amycolatopsis camponoti

Class: Carbohydrate metabolism. Proteins placed by automatic annotation (unreviewed entries).

Member: aldose 1-epimerase (EC 5.1.3.3). Genes: AA23TX_03260 (A0A6I8LT09)
  alpha-D-glucose = beta-D-glucose [RHEA:10264]
